A KEGG organism pathway
Organism: Prunus avium (sweet cherry) (Eukaryotes > Plants > Eudicots > Rose family)
Derived from the reference map by orthology, which does not show that the pathway is active here.

Genes:
* OGG1 (110750583): N-glycosylase/DNA lyase OGG1 [K03660; EC 3.2.2.-, 4.2.99.18]
* NTH2 (110760049): endonuclease III homolog 1, chloroplastic [K10773; EC 3.2.2.-, 4.2.99.18]
* 110766849: putative DNA glycosylase At3g47830 [K10773; EC 3.2.2.-, 4.2.99.18]
* UNG (110754573): uracil-DNA glycosylase, mitochondrial [K03648; EC 3.2.2.27]
* 110745919: adenine DNA glycosylase [K03575; EC 3.2.2.31]
* 110748333: adenine DNA glycosylase-like [K03575; EC 3.2.2.31]
* 110755847: DNA-3-methyladenine glycosylase [K03652; EC 3.2.2.21]
* 110756371: uncharacterized protein LOC110756371 isoform X1 [K10801; EC 3.2.2.-]
* 110758176: polynucleotide 3'-phosphatase ZDP [K08073; EC 3.1.3.32, 2.7.1.78]
* TDP1 (110763074): tyrosyl-DNA phosphodiesterase 1 isoform X1 [K10862; EC 3.1.4.-]
* POL{LAMBDA} (110770084): DNA polymerase lambda isoform X1 [K03512; EC 2.7.7.7, 4.2.99.-]
* PARP1 (110757483): poly [ADP-ribose] polymerase 1 isoform X1 [K24070; EC 2.4.2.30]
* PARP2 (110749328): poly [ADP-ribose] polymerase 2 [K28005; EC 2.4.2.30]
* 110763307: poly [ADP-ribose] polymerase 3 isoform X1 [K10798; EC 2.4.2.-]
* 110756924: poly(ADP-ribose) glycohydrolase 1-like [K07759; EC 3.2.1.143]
* APTX (110768433): transcription factor bHLH140 isoform X1 [K10863; EC 3.6.1.70, 3.6.1.71, 3.6.1.72]
* ATXRCC1 (110769443): DNA-repair protein XRCC1 isoform X1 [K10803]
* 110751190: DNA polymerase delta catalytic subunit [K02327; EC 2.7.7.7]
* POLD2 (110770759): DNA polymerase delta small subunit [K02328]
* POLD3 (110757547): DNA polymerase delta subunit 3 [K03504]
* POLD4 (110758564): uncharacterized protein LOC110758564 [K03505]
* 110772670: DNA polymerase epsilon catalytic subunit A-like isoform X1 [K02324; EC 2.7.7.7]
* 110745335: LOW QUALITY PROTEIN: DNA polymerase epsilon subunit B-like [K02325; EC 2.7.7.7]
* 110756249: DNA polymerase epsilon subunit B-like [K02325; EC 2.7.7.7]
* NF-YB11 (110769955): DNA polymerase epsilon subunit 3 [K02326; EC 2.7.7.7]
* 110759255: proliferating cell nuclear antigen-like [K04802]
* 110759258: proliferating cell nuclear antigen-like [K04802]
* 110759356: proliferating cell nuclear antigen-like [K04802]
* PCNA2 (110762497): proliferating cell nuclear antigen [K04802]
* RFC1 (110769398): replication factor [K10754]

Name of this pathway: Base excision repair - Prunus avium (sweet cherry)
KEGG pathway pavi03410
Class: Genetic Information Processing > Replication and repair
